# Aminoacyl-tRNA biosynthesis - Proteiniborus sp. MB09-C3
KEGG pathway prom00970
Organism: Proteiniborus sp. MB09-C3 (Prokaryotes > Bacteria > Clostridia > Proteiniborus)
Derived from the reference map by orthology, which does not show that the pathway is active here.
Only part of this genome's gene assignments is listed here.
Class: Genetic Information Processing > Translation

## Reactions
* L-Tyrosine => L-Tyrosyl-tRNA(Tyr). ATP + L-Tyrosine + tRNA(Tyr) <=> AMP + Diphosphate + L-Tyrosyl-tRNA(Tyr) (R02918, EC 6.1.1.1). Catalysed by tyrosyl-tRNA synthetase: tyrS (QO263_01380), tyrS (QO263_04700).
* L-Arginine => L-Arginyl-tRNA(Arg). ATP + L-Arginine + tRNA(Arg) <=> AMP + Diphosphate + L-Arginyl-tRNA(Arg) (R03646, EC 6.1.1.19). Catalysed by arginyl-tRNA synthetase: argS (QO263_15015).
* L-Asparagine => L-Asparaginyl-tRNA(Asn). ATP + L-Asparagine + tRNA(Asn) <=> AMP + Diphosphate + L-Asparaginyl-tRNA(Asn) (R03648, EC 6.1.1.22). Catalysed by asparaginyl-tRNA synthetase: asnS (QO263_13800).
* L-Cysteine => L-Cysteinyl-tRNA(Cys). ATP + L-Cysteine + tRNA(Cys) <=> AMP + Diphosphate + L-Cysteinyl-tRNA(Cys) (R03650, EC 6.1.1.16). Catalysed by cysteinyl-tRNA synthetase: cysS (QO263_05275).
* L-Glutamate => L-Glutamyl-tRNA(Gln). ATP + L-Glutamate + tRNA(Gln) <=> AMP + Diphosphate + L-Glutamyl-tRNA(Gln) (R03651, EC 6.1.1.24). Catalysed by nondiscriminating glutamyl-tRNA synthetase: gltX (QO263_05265).
* L-Glutamine => Glutaminyl-tRNA. ATP + L-Glutamine + tRNA(Gln) <=> AMP + Diphosphate + Glutaminyl-tRNA (R03652, EC 6.1.1.18). Catalysed by glutaminyl-tRNA synthetase: QO263_10800.
* Glycine => Glycyl-tRNA(Gly). ATP + Glycine + tRNA(Gly) <=> AMP + Diphosphate + Glycyl-tRNA(Gly) (R03654, EC 6.1.1.14). Catalysed by glycyl-tRNA synthetase: QO263_11100.
* L-Isoleucine => L-Isoleucyl-tRNA(Ile). ATP + L-Isoleucine + tRNA(Ile) <=> AMP + Diphosphate + L-Isoleucyl-tRNA(Ile) (R03656, EC 6.1.1.5). Catalysed by isoleucyl-tRNA synthetase: ileS (QO263_16570).
* L-Leucine => L-Leucyl-tRNA. ATP + L-Leucine + tRNA(Leu) <=> AMP + Diphosphate + L-Leucyl-tRNA (R03657, EC 6.1.1.4). Catalysed by leucyl-tRNA synthetase: leuS (QO263_06865).
* L-Lysine => L-Lysyl-tRNA. ATP + L-Lysine + tRNA(Lys) <=> AMP + Diphosphate + L-Lysyl-tRNA (R03658, EC 6.1.1.6). Catalysed by lysyl-tRNA synthetase, class II: lysS (QO263_05025), lysS (QO263_17315).
* L-Methionine => L-Methionyl-tRNA. ATP + L-Methionine + tRNA(Met) <=> AMP + Diphosphate + L-Methionyl-tRNA (R03659, EC 6.1.1.10). Catalysed by methionyl-tRNA synthetase: metG (QO263_00885), QO263_02830.
* L-Methionyl-tRNA + 10-Formyltetrahydrofolate <=> Tetrahydrofolate + N-Formylmethionyl-tRNA (R03940, EC 2.1.2.9). Catalysed by methionyl-tRNA formyltransferase: fmt (QO263_11610).
* L-Phenylalanine => L-Phenylalanyl-tRNA(Phe). ATP + L-Phenylalanine + tRNA(Phe) <=> AMP + Diphosphate + L-Phenylalanyl-tRNA(Phe) (R03660, EC 6.1.1.20). Catalysed by phenylalanyl-tRNA synthetase alpha chain: pheS (QO263_15055); phenylalanyl-tRNA synthetase beta chain: pheT (QO263_15050).
* L-Serine => L-Seryl-tRNA(Ser). ATP + L-Serine + tRNA(Ser) <=> AMP + Diphosphate + L-Seryl-tRNA(Ser) (R03662, EC 6.1.1.11). Catalysed by seryl-tRNA synthetase: serS (QO263_02595), serS (QO263_04250).
* L-Threonine => L-Threonyl-tRNA(Thr). ATP + L-Threonine + tRNA(Thr) <=> AMP + Diphosphate + L-Threonyl-tRNA(Thr) (R03663, EC 6.1.1.3). Catalysed by threonyl-tRNA synthetase: thrS (QO263_16745).
* L-Tryptophan => L-Tryptophanyl-tRNA(Trp). ATP + L-Tryptophan + tRNA(Trp) <=> AMP + Diphosphate + L-Tryptophanyl-tRNA(Trp) (R03664, EC 6.1.1.2). Catalysed by tryptophanyl-tRNA synthetase: trpS (QO263_15385).
* L-Aspartate => L-Aspartyl-tRNA(Asp). tRNA(Asp) + L-Aspartate + ATP <=> L-Aspartyl-tRNA(Asp) + Diphosphate + AMP (R05577, EC 6.1.1.12). Catalysed by aspartyl-tRNA synthetase: aspS (QO263_11420).
* L-Glutamate => L-Glutamyl-tRNA(Glu). tRNA(Glu) + L-Glutamate + ATP <=> L-Glutamyl-tRNA(Glu) + Diphosphate + AMP (R05578, EC 6.1.1.17, 6.1.1.24). Catalysed by glutamyl-tRNA synthetase: gltX (QO263_09525); nondiscriminating glutamyl-tRNA synthetase: gltX.
* L-Serine => L-Seryl-tRNA(Sec). ATP + L-Serine + tRNA(Sec) <=> AMP + Diphosphate + L-Seryl-tRNA(Sec) (R08218, EC 6.1.1.11). Catalysed by seryl-tRNA synthetase: serS.
* L-Seryl-tRNA(Sec) => L-Selenocysteinyl-tRNA(Sec). L-Seryl-tRNA(Sec) + Selenophosphoric acid <=> L-Selenocysteinyl-tRNA(Sec) + Orthophosphate (R08219, EC 2.9.1.1). Catalysed by L-seryl-tRNA(Ser) seleniumtransferase: selA (QO263_10705).

## Other genes on the map
* QO263_14650: tRNA-Asn [K14220]
* QO263_14935: tRNA-Asn [K14220]
* QO263_01960: tRNA-Asp [K14221]
* QO263_14905: tRNA-Asp [K14221]
* QO263_14605: tRNA-Gln [K14223]
* QO263_14700: tRNA-Tyr [K14236]
